Lysine metabolism in Thermomonas hydrothermalis DSM 14834
Subsystem of EMBL GEMs Thermomonas hydrothermalis DSM 14834, a genome-scale metabolic model of Thermomonas hydrothermalis DSM 14834. It holds 16 reactions and 8 genes.
The model file names no subsystems; reactions are grouped by the subsystem or pathway that their identifiers have in BiGG, VMH, KEGG or MetaCyc, so a group may be only a fragment of its pathway.

reaction | equation | compartment | EC | gene rule | PMID
LYSMO: Lysine oxygenase | L-Lysine + O2 → CO2 + H+ + H2O + 5-Aminopentanamide | cytosol | 1.13.12.2 | - | -
APENTAMAH | H2O + 5-Aminopentanamide → 5-Aminopentanoate + Ammonia | cytosol | 3.5.1.30 | WP_072754850.1 | -
APTNAT: 5-aminopentanoate:2-oxoglutarate aminotransferase | 2-Oxoglutarate + 5-Aminopentanoate ⇌ L-Glutamate + 5-Oxopentanoate | cytosol | 2.6.1.48 | - | -
AATA: 2 aminoadipate transaminase | L-Glutamate + 2 Oxoadipate ⇌ 2-Oxoglutarate + L 2 Aminoadipate | cytosol | 2.6.1.39 | - | -
DLYSOXGAT: D Lysine2 oxoglutarate aminotransferase | 2-Oxoglutarate + D-Lysine ⇌ D-Glutamate + 6-Amino-2-oxohexanoate | cytosol | - | - | -
AOXHEXCYCL: PPD2CSPp spontaneous cyclization reaction | 6-Amino-2-oxohexanoate ⇌ H2O + Delta1-Piperideine-2-carboxylate | cytosol | - | - | -
1PPDCRc: L PipecolateNADP 2 oxidoreductase | H+ + Nicotinamide adenine dinucleotide phosphate - reduced + Delta1-Piperideine-2-carboxylate → Nicotinamide adenine dinucleotide phosphate + L-Pipecolate | cytosol | 1.5.1.21 | - | -
LPCOXc: L Pipecolateoxygen 1 6 oxidoreductase | O2 + L-Pipecolate → H+ + Hydrogen peroxide + 2,3,4,5-Tetrahydropyridine-2-carboxylate | cytosol | 1.5.3.7 | - | -
AADSACYCL: AAPSAS | H+ + H2O + 2,3,4,5-Tetrahydropyridine-2-carboxylate ⇌ L 2 Aminoadipate 6 semialdehyde | cytosol | 1.2.1.31, 1.4.1.18 | - | -
AASAD3: L-aminoadipate-semialdehyde dehydrogenase (NADH) | H2O + Nicotinamide adenine dinucleotide + L 2 Aminoadipate 6 semialdehyde → 2 H+ + Nicotinamide adenine dinucleotide - reduced + L 2 Aminoadipate | cytosol | 1.2.1.31 | WP_072756109.1 | -
OXPTNDH: Glutarate-semialdehyde:NAD+ oxidoreductase | H2O + Nicotinamide adenine dinucleotide + 5-Oxopentanoate → 2 H+ + Nicotinamide adenine dinucleotide - reduced + Glutarate | cytosol | 1.2.1.20 | WP_072755153.1 or WP_072755759.1 | -
GLCOAS: Glutaryl-CoA synthetase | ATP + Coenzyme A + Glutarate → ADP + Phosphate + Glutaryl-CoA | cytosol | 6.2.1.6 | WP_072754717.1 | -
GLUTCOADHc: Glutaryl-CoA dehydrogenase (citosol) | Flavin adenine dinucleotide oxidized + H+ + Glutaryl-CoA → Crotonoyl-CoA + CO2 + Flavin adenine dinucleotide reduced | cytosol | 1.3.99.7 | WP_072756305.1 | -
LYSRC: Lysine racemase | L-Lysine ⇌ D-Lysine | cytosol | 5.1.1.9 | - | -
OXOADLR: 2 Oxoadipatelipoamde 2 oxidoreductase decarboxylating and acceptor succinylating | H+ + 2 Oxoadipate + Lipoamide → CO2 + S-Glutaryldihydrolipoamide | cytosol | 1.2.4.2 | WP_072754945.1 | -
GLCOASYNT: Glutaryl CoAdihydrolipoamide S succinyltransferase | Coenzyme A + S-Glutaryldihydrolipoamide → Dihydrolipoamide + Glutaryl-CoA | cytosol | 2.3.1.61 | WP_072754946.1 | -

Genes: WP_072756109.1, WP_072754850.1, WP_072754717.1, WP_072754946.1, WP_072756305.1, WP_072754945.1, WP_072755153.1, WP_072755759.1